Organism: Malus domestica
Source: MapMan bin assignment (PLAZA 5.0)

Heavy chain (4):
MD01G1154700, MD03G1065300, MD07G1223800, MD11G1070100

Light chain (14):
MD00G1047900, MD00G1048400, MD00G1062700, MD01G1132200, MD01G1150700, MD01G1152000, MD05G1316400, MD07G1216800, MD07G1219900, MD09G1250600, MD09G1251000, MD10G1296900, MD17G1243100, MD17G1243300

MapMan bin: Vesicle trafficking > post-Golgi trafficking > clathrin coated vesicle (CCV) machinery > clathrin triskelion structure
Identifier: 22.3.1.1
Parent bin: Vesicle trafficking > post-Golgi trafficking > clathrin coated vesicle (CCV) machinery
Child terms with annotated genes: Vesicle trafficking > post-Golgi trafficking > clathrin coated vesicle (CCV) machinery > clathrin triskelion structure > heavy chain (4); Vesicle trafficking > post-Golgi trafficking > clathrin coated vesicle (CCV) machinery > clathrin triskelion structure > light chain (14)
